# Cobalamin transport and metabolism - Limihaloglobus sulfuriphilus
KEGG pathway pbas04980
Organism: Limihaloglobus sulfuriphilus (Prokaryotes > Bacteria > Planctomycetota > Limihaloglobus)
The steps and any description are KEGG's general ones. This genome's genes are matched to them by orthology.
Only part of this genome's gene assignments is listed here.
Class: Organismal Systems > Digestive system

## Genes
* yitJ_1 (SMSP2_00197): Bifunctional homocysteine S-methyltransferase/5,10-methylenetetrahydrofolate reductase [K00548; EC 2.1.1.13]
